5-phospho-alpha-D-ribose 1-diphosphate biosynthesis in Corynebacterium humireducens NBRC 106098 = DSM 45392

Class: Metabolic intermediate biosynthesis. Proteins placed by automatic annotation (unreviewed entries).

Sub-pathway: 5-phospho-alpha-D-ribose 1-diphosphate from D-ribose 5-phosphate (route I)
Step 1 of 1: ribose-phosphate diphosphokinase (EC 2.7.6.1). Genes: prs (B842_04210, A0A0B5D1G7)
  D-ribose 5-phosphate + ATP = 5-phospho-alpha-D-ribose 1-diphosphate + AMP + H(+) [RHEA:15609]
